A KEGG organism pathway
Organism: Carbonicoccus zhangzhihongae (Prokaryotes > Bacteria > Actinomycetota > Carbonicoccus)
The steps and any description are KEGG's general ones. This genome's genes are matched to them by orthology.
Only part of this genome's gene assignments is listed here.

Reactions:
- [Protein]-S8-aminomethyldihydrolipoyllysine + Tetrahydrofolate <=> Dihydrolipoylprotein + 5,10-Methylenetetrahydrofolate + Ammonia (R04125, EC 2.1.2.10). Catalysed by glycine cleavage system T protein (aminomethyltransferase): gcvT (ACQBAR_05815).

This pathway is Lipoic acid metabolism - Carbonicoccus zhangzhihongae.
KEGG pathway czn00785
Class: Metabolism > Metabolism of cofactors and vitamins
